Organism: Homo sapiens

Components:
ATOX1 (Copper transport protein ATOX1, UniProt O00244)
TLX3 (T-cell leukemia homeobox protein 3, UniProt O43711)

hu.MAP: huMAP3_04459.1
Evidence: machine learning method evidence used in automatic assertion (ECO:0008004)

Complex: Predicted complex ATOX1-TLX3
Complex Portal accession: CPX-14247